1-deoxy-D-xylulose 5-phosphate biosynthesis in Shewanella algae

Class: Metabolic intermediate biosynthesis. Proteins placed by automatic annotation (unreviewed entries).

Sub-pathway: 1-deoxy-D-xylulose 5-phosphate from D-glyceraldehyde 3-phosphate and pyruvate
Step 1 of 1: 1-deoxy-D-xylulose-5-phosphate synthase (EC 2.2.1.7). Genes: dxs (NCTC10738_03054, A0A380BEE9)
  D-glyceraldehyde 3-phosphate + pyruvate + H(+) = 1-deoxy-D-xylulose 5-phosphate + CO2 [RHEA:12605]
